IMP biosynthesis via salvage pathway in Vulpes vulpes

Class: Purine metabolism. Proteins placed by automatic annotation (unreviewed entries).

Sub-pathway: IMP from AMP
Step 1 of 1: AMP deaminase (EC 3.5.4.6). Genes: AMPD1 (A0A3Q7S6P7), AMPD2 (A0A3Q7SAX1), AMPD3 (A0A3Q7SNV7)
  AMP + H2O + H(+) = IMP + NH4(+) [RHEA:14777]

Sub-pathway: IMP from hypoxanthine
Step 1 of 1: hypoxanthine phosphoribosyltransferase (EC 2.4.2.8). Genes: PRTFDC1 (A0A3Q7UQJ1)
  IMP + diphosphate = hypoxanthine + 5-phospho-alpha-D-ribose 1-diphosphate [RHEA:17973]
Step 1 of 1: hypoxanthine phosphoribosyltransferase (EC 2.4.2.8). Genes: LOC112927879 (A0A3Q7TI99)
  GMP + diphosphate = guanine + 5-phospho-alpha-D-ribose 1-diphosphate [RHEA:25424]
  IMP + diphosphate = hypoxanthine + 5-phospho-alpha-D-ribose 1-diphosphate [RHEA:17973]

Not placed at a step:
Other members. Genes: AMPD2 (A0A3Q7RYU0)
